L-lysine biosynthesis via DAP pathway in Modestobacter italicus

Class: Amino-acid biosynthesis. Proteins placed by automatic annotation (unreviewed entries).

Sub-pathway: (S)-tetrahydrodipicolinate from L-aspartate
Step 1 of 4: aspartate kinase (EC 2.7.2.4). Genes: ask (MODMU_0586, I4ERN0)
  L-aspartate + ATP = 4-phospho-L-aspartate + ADP [RHEA:23776]
Step 2 of 4: aspartate-semialdehyde dehydrogenase (EC 1.2.1.11). Genes: asd (MODMU_0587, I4ERN1)
  L-aspartate 4-semialdehyde + phosphate + NADP(+) = 4-phospho-L-aspartate + NADPH + H(+) [RHEA:24284]
Step 3 of 4: 4-hydroxy-tetrahydrodipicolinate synthase (EC 4.3.3.7). Genes: dapA (MODMU_4339, I4F271)
  L-aspartate 4-semialdehyde + pyruvate = (2S,4S)-4-hydroxy-2,3,4,5-tetrahydrodipicolinate + H2O + H(+) [RHEA:34171]
Step 4 of 4: 4-hydroxy-tetrahydrodipicolinate reductase (EC 1.17.1.8). Genes: dapB (MODMU_4360, I4F281)
  (S)-2,3,4,5-tetrahydrodipicolinate + NAD(+) + H2O = (2S,4S)-4-hydroxy-2,3,4,5-tetrahydrodipicolinate + NADH + H(+) [RHEA:35323]
  (S)-2,3,4,5-tetrahydrodipicolinate + NADP(+) + H2O = (2S,4S)-4-hydroxy-2,3,4,5-tetrahydrodipicolinate + NADPH + H(+) [RHEA:35331]

Sub-pathway: LL-2,6-diaminopimelate from (S)-tetrahydrodipicolinate (succinylase route)
Step 1 of 3: 2,3,4,5-tetrahydropyridine-2,6-dicarboxylate N-succinyltransferase (EC 2.3.1.117). Genes: dapD (MODMU_1146, I4ET83)
  (S)-2,3,4,5-tetrahydrodipicolinate + succinyl-CoA + H2O = (S)-2-succinylamino-6-oxoheptanedioate + CoA [RHEA:17325]

Sub-pathway: DL-2,6-diaminopimelate from LL-2,6-diaminopimelate
Step 1 of 1: diaminopimelate epimerase (EC 5.1.1.7). Genes: dapF (MODMU_4293, I4F226)
  (2S,6S)-2,6-diaminopimelate = meso-2,6-diaminopimelate [RHEA:15393]

Sub-pathway: L-lysine from DL-2,6-diaminopimelate
Step 1 of 1: diaminopimelate decarboxylase (EC 4.1.1.20). Genes: lysA (MODMU_4560, I4F2T0)
  meso-2,6-diaminopimelate + H(+) = L-lysine + CO2 [RHEA:15101]
